A KEGG organism pathway
Organism: Glutamicibacter sp. ZJUTW (Prokaryotes > Bacteria > Actinomycetota > Glutamicibacter)
Genes are placed on KEGG's reference pathway by orthology. The organism may not use every step.

[Reaction sequence 1]
(1) L-Glutamate => L-Glutamyl 5-phosphate. ATP + L-Glutamate <=> ADP + L-Glutamyl 5-phosphate (R00239, EC 2.7.2.11). Catalysed by glutamate 5-kinase: F0M17_09145.
(2) L-Glutamyl 5-phosphate => L-Glutamate 5-semialdehyde. L-Glutamate 5-semialdehyde + Orthophosphate + NADP+ <=> L-Glutamyl 5-phosphate + NADPH + H+ (R03313, EC 1.2.1.41). Catalysed by glutamate-5-semialdehyde dehydrogenase: F0M17_09140.
(3) L-Glutamate 5-semialdehyde <=> (S)-1-Pyrroline-5-carboxylate. L-Glutamate 5-semialdehyde <=> (S)-1-Pyrroline-5-carboxylate + H2O (R03314). Non-enzymatic.
(4) (S)-1-Pyrroline-5-carboxylate <=> L-Proline. L-Proline + NADP+ <=> (S)-1-Pyrroline-5-carboxylate + NADPH + H+ (R01251, EC 1.5.1.2). Catalysed by pyrroline-5-carboxylate reductase: F0M17_12200.

[Reaction sequence 2]
(1) L-Proline => (S)-1-Pyrroline-5-carboxylate. L-Proline + Quinone <=> (S)-1-Pyrroline-5-carboxylate + Hydroquinone (R01253, EC 1.5.5.2). Catalysed by RHH-type transcriptional regulator, proline utilization regulon repressor / proline dehydrogenase / delta 1-pyrroline-5-carboxylate dehydrogenase: F0M17_13215.
(2) (S)-1-Pyrroline-5-carboxylate <=> L-Glutamate 5-semialdehyde. L-Glutamate 5-semialdehyde <=> (S)-1-Pyrroline-5-carboxylate + H2O (R03314). Non-enzymatic.
(3) L-Glutamate 5-semialdehyde => L-Glutamate. L-Glutamate 5-semialdehyde + NADP+ + H2O <=> L-Glutamate + NADPH + H+ (R13148, EC 1.2.1.88). Catalysed by RHH-type transcriptional regulator, proline utilization regulon repressor / proline dehydrogenase / delta 1-pyrroline-5-carboxylate dehydrogenase: F0M17_13215.

[Further reactions]
  N4-Acetylaminobutanal => 4-Acetamidobutanoate. N4-Acetylaminobutanal + NAD+ + H2O <=> 4-Acetamidobutanoate + NADH + H+ (R05050, EC 1.2.1.3). Catalysed by aldehyde dehydrogenase (NAD+): F0M17_00265, F0M17_15610.
  (S)-1-Pyrroline-5-carboxylate <=> L-Proline. L-Proline + NAD+ <=> (S)-1-Pyrroline-5-carboxylate + NADH + H+ (R01248, EC 1.5.1.2). Catalysed by pyrroline-5-carboxylate reductase: F0M17_12200.
  4-Guanidinobutanamide => 4-Guanidinobutanoate. 4-Guanidinobutanamide + H2O <=> 4-Guanidinobutanoate + Ammonia (R03180, EC 3.5.1.4). Catalysed by amidase: F0M17_00290.
  Agmatine => N-Carbamoylputrescine. Agmatine + H2O <=> N-Carbamoylputrescine + Ammonia (R01416, EC 3.5.3.12). Catalysed by agmatine deiminase: F0M17_14595.
  N-Carbamoylputrescine => Putrescine. N-Carbamoylputrescine + H2O <=> Putrescine + CO2 + Ammonia (R01152, EC 3.5.1.53). Catalysed by N-carbamoylputrescine amidase: F0M17_14600.
  Putrescine => 4-Aminobutyraldehyde. Putrescine + Oxygen + H2O <=> 4-Aminobutyraldehyde + Ammonia + Hydrogen peroxide (R01151, EC 1.4.3.10). Catalysed by putrescine oxidase: F0M17_13655.
  4-Aminobutyraldehyde => 4-Aminobutanoate. 4-Aminobutyraldehyde + NADP+ + H2O <=> 4-Aminobutanoate + NADPH + H+ (R01986, EC 1.2.1.3). Catalysed by aldehyde dehydrogenase (NAD+): F0M17_00265, F0M17_15610.
  4-Aminobutyraldehyde => 4-Aminobutanoate. 4-Aminobutyraldehyde + NAD+ + H2O <=> 4-Aminobutanoate + NADH + H+ (R02549, EC 1.2.1.3). Catalysed by aldehyde dehydrogenase (NAD+): F0M17_00265, F0M17_15610.
  Putrescine => 4-Aminobutyraldehyde. Putrescine + Pyruvate <=> 4-Aminobutyraldehyde + L-Alanine (R08714, EC 2.6.1.113). Catalysed by putrescine---pyruvate transaminase: F0M17_16025.
  Creatine => Urea + Sarcosine. Creatine + H2O <=> Sarcosine + Urea (R01566, EC 3.5.3.3). Catalysed by creatinase: F0M17_13405.
  Creatinine <=> Creatine. Creatinine + H2O <=> Creatine (R01884, EC 3.5.2.10). Catalysed by creatinine amidohydrolase: F0M17_13395.
  Creatinine => N-Methylhydantoin. Creatinine + H2O <=> N-Methylhydantoin + Ammonia (R02922, EC 3.5.4.21). Catalysed by cytosine/creatinine deaminase: F0M17_13390.
  L-Glutamate 5-semialdehyde => L-Glutamate. L-Glutamate 5-semialdehyde + NAD+ + H2O <=> L-Glutamate + NADH + H+ (R00245, EC 1.2.1.88). Catalysed by RHH-type transcriptional regulator, proline utilization regulon repressor / proline dehydrogenase / delta 1-pyrroline-5-carboxylate dehydrogenase: F0M17_13215.
  (S)-1-Pyrroline-5-carboxylate => L-Glutamate. (S)-1-Pyrroline-5-carboxylate + NAD+ + 2 H2O <=> L-Glutamate + NADH + H+ (R00707, EC 1.2.1.88). Catalysed by RHH-type transcriptional regulator, proline utilization regulon repressor / proline dehydrogenase / delta 1-pyrroline-5-carboxylate dehydrogenase: F0M17_13215.
  L-1-Pyrroline-3-hydroxy-5-carboxylate => Hydroxyproline. Hydroxyproline + NAD+ <=> L-1-Pyrroline-3-hydroxy-5-carboxylate + NADH + H+ (R03291, EC 1.5.1.2). Catalysed by pyrroline-5-carboxylate reductase: F0M17_12200.
  L-1-Pyrroline-3-hydroxy-5-carboxylate => Hydroxyproline. Hydroxyproline + NADP+ <=> L-1-Pyrroline-3-hydroxy-5-carboxylate + NADPH + H+ (R03293, EC 1.5.1.2). Catalysed by pyrroline-5-carboxylate reductase: F0M17_12200.
  L-4-Hydroxyglutamate semialdehyde => L-erythro-4-Hydroxyglutamate. L-erythro-4-Hydroxyglutamate + NADH + H+ <=> L-4-Hydroxyglutamate semialdehyde + NAD+ + H2O (R05051, EC 1.2.1.88). Catalysed by RHH-type transcriptional regulator, proline utilization regulon repressor / proline dehydrogenase / delta 1-pyrroline-5-carboxylate dehydrogenase: F0M17_13215.
  L-erythro-4-Hydroxyglutamate => (4R)-4-Hydroxy-2-oxoglutarate. L-erythro-4-Hydroxyglutamate + 2-Oxoglutarate <=> (4R)-4-Hydroxy-2-oxoglutarate + L-Glutamate (R05052, EC 2.6.1.1). Catalysed by aspartate aminotransferase: F0M17_11655.
  L-1-Pyrroline-3-hydroxy-5-carboxylate => L-erythro-4-Hydroxyglutamate. L-1-Pyrroline-3-hydroxy-5-carboxylate + NAD+ + 2 H2O <=> L-erythro-4-Hydroxyglutamate + NADH + H+ (R04444, EC 1.2.1.88). Catalysed by RHH-type transcriptional regulator, proline utilization regulon repressor / proline dehydrogenase / delta 1-pyrroline-5-carboxylate dehydrogenase: F0M17_13215.
  L-1-Pyrroline-3-hydroxy-5-carboxylate => L-erythro-4-Hydroxyglutamate. L-1-Pyrroline-3-hydroxy-5-carboxylate + NADP+ + 2 H2O <=> L-erythro-4-Hydroxyglutamate + NADPH + H+ (R04445, EC 1.2.1.88). Catalysed by RHH-type transcriptional regulator, proline utilization regulon repressor / proline dehydrogenase / delta 1-pyrroline-5-carboxylate dehydrogenase: F0M17_13215.
  D-Proline => 1-Pyrroline-2-carboxylate. D-Proline + Oxygen <=> 1-Pyrroline-2-carboxylate + Hydrogen peroxide (R02894, EC 1.4.3.3). Catalysed by D-amino-acid oxidase: F0M17_09555.
  Peptide => L-Proline. Peptide + H2O <=> L-Proline + Peptide (R00135, EC 3.4.11.5). Catalysed by proline iminopeptidase: F0M17_08135.

[Other genes on the map]
  speB (F0M17_03055): agmatinase [K25365; EC 3.5.3.7, 3.5.3.10]

This pathway is Arginine and proline metabolism - Glutamicibacter sp. ZJUTW.
KEGG pathway glu00330
Class: Metabolism > Amino acid metabolism

[Modules complete in this genome]
  Proline biosynthesis, glutamate => proline (M00015)
  Proline degradation, proline => glutamate (M00970)
